One subsystem of AGORA2 Lactobacillus kefiranofaciens ZW3, a genome-scale metabolic model of Lactobacillus kefiranofaciens ZW3, version 2.01: 93 reactions and 17 genes.
Reactions are grouped by the subsystem they have in other AGORA2 strains.

- 14-methyl-hexa-decanoyl-ACP + Coenzyme A ⇌ acyl carrier protein + fa12coa,Anteiso-C17:0 CoA Anteisoheptadecanoyl-CoA in the cytoplasm. 14-methyl-hexa-decanoyl-ACP[acyl-carrier-protein] transferase (EC 2.3.1.180), encoded by WANG_RS09570. MetaNetX MNXR53361.
- 2-methylbutanoyl-CoA(4-) + acyl carrier protein ⇌ 2-methylbutanoyl-ACP,2-methylbutyryl-ACP + Coenzyme A in the cytoplasm. 2-methylbutanoyl-CoA[acyl-carrier-protein] transferase (EC 2.3.1.180), encoded by WANG_RS09570. MetaNetX MNXR53357.
- 12-methyl-tetra-decanoyl-ACP + Coenzyme A ⇌ acyl carrier protein + fa4coa,Anteiso-C15:0 CoA Anteisopentadecanoyl-CoA in the cytoplasm. 12-methyl-tetra-decanoyl-ACP[acyl-carrier-protein] transferase (EC 2.3.1.180), encoded by WANG_RS09570. MetaNetX MNXR53360.
- acyl carrier protein + isobutyryl-CoA(4-) ⇌ 2-methylpropionyl-ACP,isobutyryl-ACP + Coenzyme A in the cytoplasm. 2-methylpropionyl-CoA[acyl-carrier-protein] transferase (EC 2.3.1.180), encoded by WANG_RS09570. MetaNetX MNXR53359.
- 14-methyl-pentadecanoyl-ACP + Coenzyme A ⇌ acyl carrier protein + fa6coa,Iso-C16:0 CoA Isohexadecanoyl-CoA in the cytoplasm. 14-methyl-pentadecanoyl-ACP[acyl-carrier-protein] transferase (EC 2.3.1.180), encoded by WANG_RS09570. MetaNetX MNXR53365.
- 15-methyl-hexa-decanoyl-ACP + Coenzyme A ⇌ acyl carrier protein + fa11coa, Iso-C17:0 CoA Isoheptadecanoyl-CoA in the cytoplasm. 15-methyl-hexa-decanoyl-ACP[acyl-carrier-protein] transferase (EC 2.3.1.180), encoded by WANG_RS09570. MetaNetX MNXR53363.
- 13-methyl-tetra-decanoyl-ACP + Coenzyme A ⇌ acyl carrier protein + fa3coa,Iso-C15:0 CoA Isopentadecanoyl-CoA in the cytoplasm. 13-methyl-tetra-decanoyl-ACP[acyl-carrier-protein] transferase (EC 2.3.1.180), encoded by WANG_RS09570. MetaNetX MNXR53362.
- 12-methyl-tridecanoyl-ACP + Coenzyme A ⇌ acyl carrier protein + fa1coa,Iso-C14:0 CoA Isotetradecanoyl-CoA in the cytoplasm. 12-methyl-tridecanoyl-ACP[acyl-carrier-protein] transferase (EC 2.3.1.180), encoded by WANG_RS09570. MetaNetX MNXR53364.
- acyl carrier protein + Isovaleryl-CoA ⇌ 3-methylbutanoyl-ACP,isovaleryl-ACP + Coenzyme A in the cytoplasm. 3-methylbutanoyl-CoA[acyl-carrier-protein] transferase (EC 2.3.1.180), encoded by WANG_RS09570. MetaNetX MNXR53358.
- Coenzyme A + Palmitoyl-ACP (n-C16:0ACP) ⇌ acyl carrier protein + Palmitoyl-CoA (n-C16:0CoA) in the cytoplasm. hexadecanoyl-ACP[acyl-carrier-protein] transferase (EC 2.3.1.180), encoded by WANG_RS09570. MetaNetX MNXR78083.
- Coenzyme A + Octadecanoyl-ACP (n-C18:0ACP) ⇌ acyl carrier protein + Stearoyl-CoA (n-C18:0CoA) in the cytoplasm. stearyl-ACP[acyl-carrier-protein] transferase (EC 2.3.1.180), encoded by WANG_RS09570. MetaNetX MNXR53368.
- Coenzyme A + Myristoyl-ACP (n-C14:0ACP) ⇌ acyl carrier protein + Tetradecanoyl-CoA (n-C14:0CoA) in the cytoplasm. tetradecanoyl-ACP[acyl-carrier-protein] transferase (EC 2.3.1.180), encoded by WANG_RS09570. MetaNetX MNXR53366.
- 1-tetradecanoyl-sn-glycerol 3-phosphate + Tetradecanoyl-CoA (n-C14:0CoA) → Coenzyme A + 1,2-ditetradecanoyl-sn-glycerol 3-phosphate in the cytoplasm. myristoyl-1-acylglycerol-3-phosphate O-acyltransferase (EC 2.3.1.51), encoded by WANG_RS02440. MetaNetX MNXR94333.
- CTP + proton + 1,2-ditetradecanoyl-sn-glycerol 3-phosphate → CDP-1,2-ditetradecanoylglycerol + Diphosphate in the cytoplasm. CDP-diacylglycerol synthetase (n-C14:0) (EC 2.7.7.41), encoded by WANG_RS02475. MetaNetX MNXR82152.
- CDP-1,2-ditetradecanoylglycerol + Glycerol 3-phosphate → CMP + proton + Phosphatidylglycerophosphate (ditetradecanoyl, n-C14:0) in the cytoplasm. Phosphatidylglycerol synthase (n-C14:0) (EC 2.7.8.5), encoded by WANG_RS05340. MetaNetX MNXR69693.
- 1-octadecanoyl-sn-glycerol 3-phosphate + Stearoyl-CoA (n-C18:0CoA) → Coenzyme A + 1,2-dioctadecanoyl-sn-glycerol 3-phosphate in the cytoplasm. stearoyl-1-acylglycerol-3-phosphate O-acyltransferase (EC 2.3.1.51), encoded by WANG_RS02440. MetaNetX MNXR94334.
- CTP + proton + 1,2-dioctadecanoyl-sn-glycerol 3-phosphate → CDP-1,2-dioctadecanoylglycerol + Diphosphate in the cytoplasm. CDP-diacylglycerol synthetase (n-C18:0) (EC 2.7.7.41), encoded by WANG_RS02475. MetaNetX MNXR82154.
- CDP-1,2-dioctadecanoylglycerol + Glycerol 3-phosphate → CMP + proton + Phosphatidylglycerophosphate (dioctadecanoyl, n-C18:0) in the cytoplasm. Phosphatidylglycerol synthase (n-C18:0) (EC 2.7.8.5), encoded by WANG_RS05340. MetaNetX MNXR69698.
- Water + Phosphatidylglycerophosphate (dioctadecanoyl, n-C18:0) → Phosphatidylglycerol (dioctadecanoyl, n-C18:0) + hydrogenphosphate in the cytoplasm. phosphatidylglycerol phosphate phosphatase (n-C18:0) (EC 3.1.3.27), no gene assigned. MetaNetX MNXR69686.
- 2 Phosphatidylglycerol (dioctadecanoyl, n-C18:0) ⇌ cardiolipin (tetraoctadecanoyl, n-C18:0) + Glycerol in the cytoplasm. stearoyl-cardiolipin synthase (EC 2.7.8.-), encoded by WANG_RS09100. MetaNetX MNXR80555.
- 2 Phosphatidylglycerol (ditetradecanoyl, n-C14:0) ⇌ cardiolipin (tetratetradecanoyl, n-C14:0) + Glycerol in the cytoplasm. myristoyl-cardiolipin synthase (EC 2.7.8.-), encoded by WANG_RS09100. MetaNetX MNXR94338.
- 2 Phosphatidylglycerol (dihexadecanoyl, n-C16:0) ⇌ cardiolipin (tetrahexadecanoyl, n-C16:0) + Glycerol in the cytoplasm. palmitoyl-cardiolipin synthase (EC 2.7.8.-), encoded by WANG_RS09100. MetaNetX MNXR80553.
- 2 Phosphatidylglycerol (12-methyl-tetradecanoyl, anteiso-C15) ⇌ cardiolipin (12-methyl-tetradecanoyl, anteiso-C15) + Glycerol in the cytoplasm. anteisopentadecanoyl-cardiolipin synthase (EC 2.7.8.-), encoded by WANG_RS09100. MetaNetX MNXR80560.
- 2 Phosphatidylglycerol (14-methyl-hexadecanoyl, anteiso-C17) ⇌ cardiolipin (14-methyl-hexadecanoyl, anteiso-C17) + Glycerol in the cytoplasm. anteisoheptadecanoyl-cardiolipin synthase (EC 2.7.8.-), encoded by WANG_RS09100. MetaNetX MNXR80557.
- 2 Phosphatidylglycerol (12-methyltridecanoyl, iso-C14) ⇌ cardiolipin (12-methyl-tridecanoyl, iso-C14) + Glycerol in the cytoplasm. isotetradecanoyl-cardiolipin synthase (EC 2.7.8.-), encoded by WANG_RS09100. MetaNetX MNXR80558.
- 2 Phosphatidylglycerol (13-methyltetradecanoyl, iso-C15) ⇌ cardiolipin (13-methyl-tetradecanoyl, iso-C15) + Glycerol in the cytoplasm. isopentadecanoyl-cardiolipin synthase (EC 2.7.8.-), encoded by WANG_RS09100. MetaNetX MNXR80559.
- 2 Phosphatidylglycerol (14-methylpentadecanoyl, iso-C16) ⇌ cardiolipin (14-methyl-pentadecanoyl, iso-C16) + Glycerol in the cytoplasm. isohexadecanoyl-cardiolipin synthase (EC 2.7.8.-), encoded by WANG_RS09100. MetaNetX MNXR80561.
- 2 Phosphatidylglycerol (15-methyl-hexadecanoyl, iso-C17) ⇌ cardiolipin (15-methyl-hexadecanoyl, iso-C17) + Glycerol in the cytoplasm. isoheptadecanoyl-cardiolipin synthase (EC 2.7.8.-), encoded by WANG_RS09100. MetaNetX MNXR80556.
- ATP + Glycerol → ADP + Glycerol 3-phosphate + proton in the cytoplasm. Glycerol Kinase (EC 2.7.1.30), encoded by WANG_RS07665. Rhea 21647; KEGG R00847; MetaNetX MNXR100348.
- Dodecanoyl-ACP (n-C12:0ACP) + Glycerol 3-phosphate → 1-acyl-sn-glycerol 3-phosphate(2-) + acyl carrier protein in the cytoplasm. glycerol-3-phosphate acyltransferase (C12:0) (EC 2.3.1.15), encoded by WANG_RS03065 and WANG_RS02295. MetaNetX MNXR55513.
- 1-acyl-sn-glycerol 3-phosphate(2-) + Dodecanoyl-ACP (n-C12:0ACP) → acyl carrier protein + 1,2-didodecanoyl-sn-glycerol 3-phosphate in the cytoplasm. 1-tetradecanoyl-sn-glycerol 3-phosphate O-acyltransferase (n-C12:0) (EC 2.3.1.51), encoded by WANG_RS02440. MetaNetX MNXR68311.
- CTP + proton + 1,2-didodecanoyl-sn-glycerol 3-phosphate → CDP-1,2-didodecanoylglycerol + Diphosphate in the cytoplasm. CDP-diacylglycerol synthetase (n-C12:0) (EC 2.7.7.41), encoded by WANG_RS02475. MetaNetX MNXR68647.
- CDP-1,2-didodecanoylglycerol + Glycerol 3-phosphate → CMP + proton + Phosphatidylglycerophosphate (didodecanoyl, n-C12:0) in the cytoplasm. Phosphatidylglycerol synthase (n-C12:0) (EC 2.7.8.5), encoded by WANG_RS05340. MetaNetX MNXR69692.
- Glycerol 3-phosphate + Myristoyl-ACP (n-C14:0ACP) → 1-tetradecanoyl-sn-glycerol 3-phosphate + acyl carrier protein in the cytoplasm. glycerol-3-phosphate acyltransferase (C14:0) (EC 2.3.1.15), encoded by WANG_RS02295 and WANG_RS03065. MetaNetX MNXR69065.
- 1-tetradecanoyl-sn-glycerol 3-phosphate + Myristoyl-ACP (n-C14:0ACP) → acyl carrier protein + 1,2-ditetradecanoyl-sn-glycerol 3-phosphate in the cytoplasm. 1-tetradecanoyl-sn-glycerol 3-phosphate O-acyltransferase (n-C14:0) (EC 2.3.1.51), encoded by WANG_RS02440. MetaNetX MNXR81582.
- Glycerol 3-phosphate + cis-tetradec-7-enoyl-[acyl-carrier protein] (n-C14:1) → 1-tetradec-7-enoyl-sn-glycerol 3-phosphate + acyl carrier protein in the cytoplasm. glycerol-3-phosphate acyltransferase (C14:1) (EC 2.3.1.15), encoded by WANG_RS02295 and WANG_RS03065. MetaNetX MNXR69066.
- 1-tetradec-7-enoyl-sn-glycerol 3-phosphate + cis-tetradec-7-enoyl-[acyl-carrier protein] (n-C14:1) → acyl carrier protein + 1,2-ditetradec-7-enoyl-sn-glycerol 3-phosphate in the cytoplasm. 1-tetradec-7-enoyl-sn-glycerol 3-phosphate O-acyltransferase (n-C14:1) (EC 2.3.1.51), encoded by WANG_RS02440. MetaNetX MNXR68313.
- CTP + proton + 1,2-ditetradec-7-enoyl-sn-glycerol 3-phosphate → CDP-1,2-ditetradec-7-enoylglycerol + Diphosphate in the cytoplasm. CDP-diacylglycerol synthetase (n-C14:1) (EC 2.7.7.41), encoded by WANG_RS02475. MetaNetX MNXR68649.
- CDP-1,2-ditetradec-7-enoylglycerol + Glycerol 3-phosphate → CMP + proton + Phosphatidylglycerophosphate (ditetradec-7-enoyl, n-C14:1) in the cytoplasm. Phosphatidylglycerol synthase (n-C14:1) (EC 2.7.8.5), encoded by WANG_RS05340. MetaNetX MNXR69694.
- Glycerol 3-phosphate + Palmitoyl-ACP (n-C16:0ACP) → 1-hexadecanoyl-sn-glycerol 3-phosphate + acyl carrier protein in the cytoplasm. glycerol-3-phosphate acyltransferase (C16:0) (EC 2.3.1.15), encoded by WANG_RS03065 and WANG_RS02295. MetaNetX MNXR69067.
- 1-hexadecanoyl-sn-glycerol 3-phosphate + Palmitoyl-CoA (n-C16:0CoA) → Coenzyme A + 1,2-dihexadecanoyl-sn-glycerol 3-phosphate in the cytoplasm. palmitoyl-1-acylglycerol-3-phosphate O-acyltransferase (EC 2.3.1.51), encoded by WANG_RS02440. MetaNetX MNXR94332.
- CTP + proton + 1,2-dihexadecanoyl-sn-glycerol 3-phosphate → CDP-1,2-dihexadecanoylglycerol + Diphosphate in the cytoplasm. CDP-diacylglycerol synthetase (n-C16:0) (EC 2.7.7.41), encoded by WANG_RS02475. MetaNetX MNXR82153.
- CDP-1,2-dihexadecanoylglycerol + Glycerol 3-phosphate → CMP + proton + Phosphatidylglycerophosphate (dihexadecanoyl, n-C16:0) in the cytoplasm. Phosphatidylglycerol synthase (n-C16:0) (EC 2.7.8.5), encoded by WANG_RS05340. MetaNetX MNXR69695.
- 1-hexadecanoyl-sn-glycerol 3-phosphate + Palmitoyl-ACP (n-C16:0ACP) → acyl carrier protein + 1,2-dihexadecanoyl-sn-glycerol 3-phosphate in the cytoplasm. 1-hexadecanoyl-sn-glycerol 3-phosphate O-acyltransferase (n-C16:0) (EC 2.3.1.51), encoded by WANG_RS02440. MetaNetX MNXR81583.
- Glycerol 3-phosphate + cis-hexadec-9-enoyl-[acyl-carrier protein] (n-C16:1) → 1-hexadec-9-enoyl-sn-glycerol 3-phosphate + acyl carrier protein in the cytoplasm. glycerol-3-phosphate acyltransferase (C16:1) (EC 2.3.1.15), encoded by WANG_RS02295 and WANG_RS03065. MetaNetX MNXR82925.
- 1-hexadec-9-enoyl-sn-glycerol 3-phosphate + cis-hexadec-9-enoyl-[acyl-carrier protein] (n-C16:1) → acyl carrier protein + 1,2-dihexadec-9-enoyl-sn-glycerol 3-phosphate in the cytoplasm. 1-hexadec-7-enoyl-sn-glycerol 3-phosphate O-acyltransferase (n-C16:1) (EC 2.3.1.51), encoded by WANG_RS02440. MetaNetX MNXR81585.
- CTP + proton + 1,2-dihexadec-9-enoyl-sn-glycerol 3-phosphate → CDP-1,2-dihexadec-9-enoylglycerol + Diphosphate in the cytoplasm. CDP-diacylglycerol synthetase (n-C16:1) (EC 2.7.7.41), encoded by WANG_RS02475. MetaNetX MNXR68652.
- CDP-1,2-dihexadec-9-enoylglycerol + Glycerol 3-phosphate → CMP + proton + Phosphatidylglycerophosphate (dihexadec-9-enoyl, n-C16:1) in the cytoplasm. Phosphatidylglycerol synthase (n-C16:1) (EC 2.7.8.5), encoded by WANG_RS05340. MetaNetX MNXR69697.
- Glycerol 3-phosphate + Octadecanoyl-ACP (n-C18:0ACP) → 1-octadecanoyl-sn-glycerol 3-phosphate + acyl carrier protein in the cytoplasm. glycerol-3-phosphate acyltransferase (C18:0) (EC 2.3.1.15), encoded by WANG_RS03065 and WANG_RS02295. MetaNetX MNXR82926.
- 1-octadecanoyl-sn-glycerol 3-phosphate + Octadecanoyl-ACP (n-C18:0ACP) → acyl carrier protein + 1,2-dioctadecanoyl-sn-glycerol 3-phosphate in the cytoplasm. 1-octadecanoyl-sn-glycerol 3-phosphate O-acyltransferase (n-C18:0) (EC 2.3.1.51), encoded by WANG_RS02440. MetaNetX MNXR81586.
- Glycerol 3-phosphate + cis-octadec-11-enoyl-[acyl-carrier protein] (n-C18:1) → 1-octadec-11-enoyl-sn-glycerol 3-phosphate + acyl carrier protein in the cytoplasm. glycerol-3-phosphate acyltransferase (C18:1) (EC 2.3.1.15), encoded by WANG_RS03065 and WANG_RS02295. MetaNetX MNXR82928.
- 1-octadec-11-enoyl-sn-glycerol 3-phosphate + cis-octadec-11-enoyl-[acyl-carrier protein] (n-C18:1) → acyl carrier protein + 1,2-dioctadec-11-enoyl-sn-glycerol 3-phosphate in the cytoplasm. 1-octadec-7-enoyl-sn-glycerol 3-phosphate O-acyltransferase (n-C18:1) (EC 2.3.1.51), encoded by WANG_RS02440. MetaNetX MNXR81588.
- CTP + proton + 1,2-dioctadec-11-enoyl-sn-glycerol 3-phosphate → CDP-1,2-dioctadec-11-enoylglycerol + Diphosphate in the cytoplasm. CDP-diacylglycerol synthetase (n-C18:1) (EC 2.7.7.41), encoded by WANG_RS02475. MetaNetX MNXR68654.
- CDP-1,2-dioctadec-11-enoylglycerol + Glycerol 3-phosphate → CMP + proton + Phosphatidylglycerophosphate (dioctadec-11-enoyl, n-C18:1) in the cytoplasm. Phosphatidylglycerol synthase (n-C18:1) (EC 2.7.8.5), encoded by WANG_RS05340. MetaNetX MNXR69699.
- fa4coa,Anteiso-C15:0 CoA Anteisopentadecanoyl-CoA + Glycerol 3-phosphate + proton → 1-anteisopentadecanoyl-sn-glycerol 3-phosphate (12-methyl-tetradecanoyl, anteiso-C15) + Coenzyme A in the cytoplasm. anteisopentadecanoyl-glycerol-3-phosphate O-acyltransferase (EC 2.3.1.15), encoded by WANG_RS02295 and WANG_RS03065. MetaNetX MNXR28666.
- 1-anteisopentadecanoyl-sn-glycerol 3-phosphate (12-methyl-tetradecanoyl, anteiso-C15) + fa4coa,Anteiso-C15:0 CoA Anteisopentadecanoyl-CoA → Coenzyme A + proton + 1,2-dianteisopentadecanoyl-sn-glycerol 3-phosphate (12-methyl-tetradecanoyl, anteiso-C15) in the cytoplasm. anteisopentadecanoyl-1-acylglycerol-3-phosphate O-acyltransferase (EC 2.3.1.51), encoded by WANG_RS02440. MetaNetX MNXR28675.
- CTP + proton + 1,2-dianteisopentadecanoyl-sn-glycerol 3-phosphate (12-methyl-tetradecanoyl, anteiso-C15) → CDP-1,2-dianteisopentadecanoylglycerol (12-methyl-tetradecanoyl, anteiso-C15) + Diphosphate in the cytoplasm. anteisopentadecanoyl-phosphatidate cytidylyltransferase (EC 2.7.7.41), encoded by WANG_RS02475. MetaNetX MNXR80505.
- CDP-1,2-dianteisopentadecanoylglycerol (12-methyl-tetradecanoyl, anteiso-C15) + Glycerol 3-phosphate → CMP + proton + Phosphatidylglycerophosphate (12-methyl-tetradecanoyl, anteiso-C15) in the cytoplasm. anteisopentadecanoyl-CDPdiacylglycerolsn-glycerol-3-phosphate 3-phosphatidyltransferase (EC 2.7.8.5), encoded by WANG_RS05340. MetaNetX MNXR28720.
- fa12coa,Anteiso-C17:0 CoA Anteisoheptadecanoyl-CoA + Glycerol 3-phosphate → 1-anteisoheptadecanoyl-sn-glycerol 3-phosphate (14-methyl-hexadecanoyl, anteiso-C17) + Coenzyme A in the cytoplasm. anteisoheptadecanoyl-glycerol-3-phosphate O-acyltransferase (EC 2.3.1.15), encoded by WANG_RS03065 and WANG_RS02295. MetaNetX MNXR28663.
- 1-anteisoheptadecanoyl-sn-glycerol 3-phosphate (14-methyl-hexadecanoyl, anteiso-C17) + fa12coa,Anteiso-C17:0 CoA Anteisoheptadecanoyl-CoA → Coenzyme A + 1,2-dianteisoheptadecanoyl-sn-glycerol 3-phosphate (14-methyl-hexadecanoyl, anteiso-C17) in the cytoplasm. anteisoheptadecanoyl-1-acylglycerol-3-phosphate O-acyltransferase (EC 2.3.1.51), encoded by WANG_RS02440. MetaNetX MNXR28671.
- CTP + proton + 1,2-dianteisoheptadecanoyl-sn-glycerol 3-phosphate (14-methyl-hexadecanoyl, anteiso-C17) → CDP-1,2-dianteisoheptadecanoylglycerol (14-methyl-hexadecanoyl, anteiso-C17) + Diphosphate in the cytoplasm. anteisoheptadecanoyl-phosphatidate cytidylyltransferase (EC 2.7.7.41), encoded by WANG_RS02475. MetaNetX MNXR80502.
- CDP-1,2-dianteisoheptadecanoylglycerol (14-methyl-hexadecanoyl, anteiso-C17) + Glycerol 3-phosphate → CMP + proton + Phosphatidylglycerophosphate (14-methyl-hexadecanoyl, anteiso-C17) in the cytoplasm. anteisoheptadecanoyl-CDPdiacylglycerolsn-glycerol-3-phosphate 3-phosphatidyltransferase (EC 2.7.8.5), encoded by WANG_RS05340. MetaNetX MNXR28717.
- Water + Phosphatidylglycerophosphate (14-methyl-hexadecanoyl, anteiso-C17) → Phosphatidylglycerol (14-methyl-hexadecanoyl, anteiso-C17) + hydrogenphosphate in the cytoplasm. anteisoheptadecanoyl-Phosphatidylglycerophosphate phosphohydrolase (EC 3.1.3.27), no gene assigned. MetaNetX MNXR28723.
- CDP-1,2-dianteisoheptadecanoylglycerol (14-methyl-hexadecanoyl, anteiso-C17) + L-serine → CMP + proton + Phosphatidylserine (14-methyl-hexadecanoyl, anteiso-C17) in the cytoplasm. anteisoheptadecanoyl-CDPdiacylglycerol-serine O-phosphatidyltransferase (EC 2.7.8.8), no gene assigned. MetaNetX MNXR28684.
- proton + Phosphatidylserine (14-methyl-hexadecanoyl, anteiso-C17) → Carbon dioxide + Phosphatidylethanolamine (14-methyl-hexadecanoyl, anteiso-C17) in the cytoplasm. anteisoheptadecanoyl-phosphatidylserine decarboxylase (EC 4.1.1.65), no gene assigned. MetaNetX MNXR28690.
- Glycerol 3-phosphate + proton + fa1coa,Iso-C14:0 CoA Isotetradecanoyl-CoA → 1-isotetradecanoyl-sn-glycerol 3-phosphate (12-methyl-tridecanoyl, iso-C14) + Coenzyme A in the cytoplasm. isotetradecanoyl-glycerol-3-phosphate O-acyltransferase (EC 2.3.1.15), encoded by WANG_RS02295 and WANG_RS03065. MetaNetX MNXR28664.
- 1-isotetradecanoyl-sn-glycerol 3-phosphate (12-methyl-tridecanoyl, iso-C14) + fa1coa,Iso-C14:0 CoA Isotetradecanoyl-CoA → Coenzyme A + proton + 1,2-diisotetradecanoyl-sn-glycerol 3-phosphate (12-methyl-tridecanoyl, iso-C14) in the cytoplasm. isotetradecanoyl-1-acylglycerol-3-phosphate O-acyltransferase (EC 2.3.1.51), encoded by WANG_RS02440. MetaNetX MNXR28673.
- CTP + proton + 1,2-diisotetradecanoyl-sn-glycerol 3-phosphate (12-methyl-tridecanoyl, iso-C14) → CDP-1,2-diisotetradecanoylglycerol (12-methyl-tridecanoyl, iso-C14) + Diphosphate in the cytoplasm. isotetradecanoyl-phosphatidate cytidylyltransferase (EC 2.7.7.41), encoded by WANG_RS02475. MetaNetX MNXR80503.
- CDP-1,2-diisotetradecanoylglycerol (12-methyl-tridecanoyl, iso-C14) + Glycerol 3-phosphate → CMP + proton + Phosphatidylglycerophosphate (12-methyltridecanoyl, iso-C14) in the cytoplasm. isotetradecanoyl-CDPdiacylglycerolsn-glycerol-3-phosphate 3-phosphatidyltransferase (EC 2.7.8.5), encoded by WANG_RS05340. MetaNetX MNXR28718.
- Glycerol 3-phosphate + proton + fa3coa,Iso-C15:0 CoA Isopentadecanoyl-CoA → 1-isopentadecanoyl-sn-glycerol 3-phosphate (13-methyl-tetradecanoyl, iso-C15) + Coenzyme A in the cytoplasm. isopentadecanoyl-glycerol-3-phosphate O-acyltransferase (EC 2.3.1.15), encoded by WANG_RS03065 and WANG_RS02295. MetaNetX MNXR28665.
- 1-isopentadecanoyl-sn-glycerol 3-phosphate (13-methyl-tetradecanoyl, iso-C15) + fa3coa,Iso-C15:0 CoA Isopentadecanoyl-CoA → Coenzyme A + proton + 1,2-diisopentadecanoyl-sn-glycerol 3-phosphate (13-methyl-tetradecanoyl, iso-C15) in the cytoplasm. isopentadecanoyl-1-acylglycerol-3-phosphate O-acyltransferase (EC 2.3.1.51), encoded by WANG_RS02440. MetaNetX MNXR28674.
- CTP + proton + 1,2-diisopentadecanoyl-sn-glycerol 3-phosphate (13-methyl-tetradecanoyl, iso-C15) → CDP-1,2-diisopentadecanoylglycerol (13-methyl-tetradecanoyl, iso-C15) + Diphosphate in the cytoplasm. isopentadecanoyl-phosphatidate cytidylyltransferase (EC 2.7.7.41), encoded by WANG_RS02475. MetaNetX MNXR80504.
- CDP-1,2-diisopentadecanoylglycerol (13-methyl-tetradecanoyl, iso-C15) + Glycerol 3-phosphate → CMP + proton + Phosphatidylglycerophosphate (13-methyltetradecanoyl, iso-C15) in the cytoplasm. isopentadecanoyl-CDPdiacylglycerolsn-glycerol-3-phosphate 3-phosphatidyltransferase (EC 2.7.8.5), encoded by WANG_RS05340. MetaNetX MNXR28719.
- Glycerol 3-phosphate + proton + fa6coa,Iso-C16:0 CoA Isohexadecanoyl-CoA → 1-isohexadecanoyl-sn-glycerol 3-phosphate (14-methyl-pentadecanoyl, iso-C16) + Coenzyme A in the cytoplasm. isohexadecanoyl-glycerol-3-phosphate O-acyltransferase (EC 2.3.1.15), encoded by WANG_RS03065 and WANG_RS02295. MetaNetX MNXR28667.
- 1-isohexadecanoyl-sn-glycerol 3-phosphate (14-methyl-pentadecanoyl, iso-C16) + fa6coa,Iso-C16:0 CoA Isohexadecanoyl-CoA → Coenzyme A + proton + 1,2-diisohexadecanoyl-sn-glycerol 3-phosphate (14-methyl-pentadecanoyl, iso-C16) in the cytoplasm. isohexadecanoyl-1-acylglycerol-3-phosphate O-acyltransferase (EC 2.3.1.51), encoded by WANG_RS02440. MetaNetX MNXR28676.
- CTP + proton + 1,2-diisohexadecanoyl-sn-glycerol 3-phosphate (14-methyl-pentadecanoyl, iso-C16) → CDP-1,2-diisohexadecanoylglycerol (14-methyl-pentadecanoyl, iso-C16) + Diphosphate in the cytoplasm. isohexadecanoyl-phosphatidate cytidylyltransferase (EC 2.7.7.41), encoded by WANG_RS02475. MetaNetX MNXR80506.
- CDP-1,2-diisohexadecanoylglycerol (14-methyl-pentadecanoyl, iso-C16) + Glycerol 3-phosphate → CMP + proton + Phosphatidylglycerophosphate (14-methylpentadecanoyl, iso-C16) in the cytoplasm. isohexadecanoyl-CDPdiacylglycerolsn-glycerol-3-phosphate 3-phosphatidyltransferase (EC 2.7.8.5), encoded by WANG_RS05340. MetaNetX MNXR28721.
- Glycerol 3-phosphate + fa11coa, Iso-C17:0 CoA Isoheptadecanoyl-CoA → 1-isoheptadecanoyl-sn-glycerol 3-phosphate (15-methyl-hexadecanoyl, iso-C17) + Coenzyme A in the cytoplasm. isoheptadecanoyl-glycerol-3-phosphate O-acyltransferase (EC 2.3.1.15), encoded by WANG_RS02295 and WANG_RS03065. MetaNetX MNXR28662.
- 1-isoheptadecanoyl-sn-glycerol 3-phosphate (15-methyl-hexadecanoyl, iso-C17) + fa11coa, Iso-C17:0 CoA Isoheptadecanoyl-CoA → Coenzyme A + 1,2-diisoheptadecanoyl-sn-glycerol 3-phosphate (15-methyl-hexadecanoyl, iso-C17) in the cytoplasm. isoheptadecanoyl-1-acylglycerol-3-phosphate O-acyltransferase (EC 2.3.1.51), encoded by WANG_RS02440. MetaNetX MNXR28672.
- CTP + proton + 1,2-diisoheptadecanoyl-sn-glycerol 3-phosphate (15-methyl-hexadecanoyl, iso-C17) → CDP-1,2-diisoheptadecanoylglycerol (15-methyl-hexadecanoyl, iso-C17) + Diphosphate in the cytoplasm. isoheptadecanoyl-phosphatidate cytidylyltransferase (EC 2.7.7.41), encoded by WANG_RS02475. MetaNetX MNXR80501.
- CDP-1,2-diisoheptadecanoylglycerol (15-methyl-hexadecanoyl, iso-C17) + Glycerol 3-phosphate → CMP + proton + Phosphatidylglycerophosphate (15-methyl-hexadecanoyl, iso-C17) in the cytoplasm. isoheptadecanoyl-CDPdiacylglycerolsn-glycerol-3-phosphate 3-phosphatidyltransferase (EC 2.7.8.5), encoded by WANG_RS05340. MetaNetX MNXR28716.
- Water + Phosphatidylglycerophosphate (15-methyl-hexadecanoyl, iso-C17) → Phosphatidylglycerol (15-methyl-hexadecanoyl, iso-C17) + hydrogenphosphate in the cytoplasm. isoheptadecanoyl-Phosphatidylglycerophosphate phosphohydrolase (EC 3.1.3.27), no gene assigned. MetaNetX MNXR28722.
- CDP-1,2-diisoheptadecanoylglycerol (15-methyl-hexadecanoyl, iso-C17) + L-serine → CMP + proton + Phosphatidylserine (15-methyl-hexadecanoyl, iso-C17) in the cytoplasm. isoheptadecanoyl-CDPdiacylglycerol-serine O-phosphatidyltransferase (EC 2.7.8.8), no gene assigned. MetaNetX MNXR28683.
- proton + Phosphatidylserine (15-methyl-hexadecanoyl, iso-C17) → Carbon dioxide + Phosphatidylethanolamine (15-methyl-hexadecanoyl, iso-C17) in the cytoplasm. isoheptadecanoyl-phosphatidylserine decarboxylase (EC 4.1.1.65), no gene assigned. MetaNetX MNXR28689.
- CTP + Glycerol 3-phosphate + proton → CDPglycerol + Diphosphate in the cytoplasm. glycerol-3-phosphate cytidylyltransferase (EC 2.7.7.39), encoded by WANG_RS06255. MetaNetX MNXR99874.
- Glycerol 3-phosphate + Nicotinamide adenine dinucleotide ⇌ Dihydroxyacetone phosphate + proton + Nicotinamide adenine dinucleotide - reduced in the cytoplasm. Glycerol-3-Phosphate Dehydrogenase (NAD) (EC 1.1.1.94), encoded by WANG_RS05275. MetaNetX MNXR2438.
- Glycerol 3-phosphate + Nicotinamide adenine dinucleotide phosphate → Dihydroxyacetone phosphate + proton + Nicotinamide adenine dinucleotide phosphate - reduced in the cytoplasm. glycerol-3-phosphate dehydrogenase (NADP) (EC 1.1.1.94), encoded by WANG_RS05275. Rhea 11099; KEGG R00844; MetaNetX MNXR99877.
- CDP-1,2-dioctadecanoylglycerol + L-serine → CMP + proton + phosphatidylserine (dioctadecanoyl, n-C18:0) in the cytoplasm. Phosphatidylserine syntase (n-C18:0) (EC 2.7.8.8), no gene assigned. MetaNetX MNXR69817.
- proton + phosphatidylserine (dioctadecanoyl, n-C18:0) → Carbon dioxide + phosphatidylethanolamine (dioctadecanoyl, n-C18:0) in the cytoplasm. Phosphatidylserine decarboxylase (n-C18:0) (EC 4.1.1.65), no gene assigned. MetaNetX MNXR69806.
- Acetyl-CoA + Water + 2,3,4,5-Tetrahydrodipicolinate ⇌ N Acetyl L 2 amino 6 oxopimelate + Coenzyme A in the cytoplasm. apolipoprotein N acyl transferase (EC 2.3.1.-), encoded by WANG_RS04355. MetaNetX MNXR7835.
- sn-Glycero-3-phosphocholine + Water → Choline + Glycerol 3-phosphate + proton in the cytoplasm. Glycerophosphodiester Phosphodiesterase (Glycerophosphocholine) (EC 3.1.4.2, 3.1.4.46), encoded by WANG_RS04675 or WANG_RS09045 or WANG_RS07760 or WANG_RS06320 or WANG_RS10540 or WANG_RS00700. Rhea 16064; KEGG R01030; MetaNetX MNXR100410.
- sn-Glycero-3-phosphoethanolamine + Water → Ethanolamine + Glycerol 3-phosphate + proton in the cytoplasm. Glycerophosphodiester phosphodiesterase (Glycerophosphoethanolamine) (EC 3.1.4.46), encoded by WANG_RS00700 or WANG_RS07760 or WANG_RS06320 or WANG_RS10540 or WANG_RS09045 or WANG_RS04675. MetaNetX MNXR2803.
- Glycerophosphoglycerol + Water → Glycerol 3-phosphate + Glycerol + proton in the cytoplasm. Glycerophosphodiester phosphodiesterase (Glycerophosphoglycerol) (EC 3.1.4.46), encoded by WANG_RS09045 or WANG_RS04675 or WANG_RS00700 or WANG_RS10540 or WANG_RS07760 or WANG_RS06320. MetaNetX MNXR69183.

Genes: WANG_RS09570, WANG_RS02440, WANG_RS04355, WANG_RS09100, WANG_RS02475, WANG_RS03065, WANG_RS02295, WANG_RS06255, WANG_RS05275, WANG_RS07665, WANG_RS04675, WANG_RS09045, WANG_RS07760, WANG_RS06320, WANG_RS10540, WANG_RS00700, WANG_RS05340

Subsystem: Glycerophospholipid metabolism